MapMan bin: Multi-process regulation > Programmed Cell Death (PCD) system > PCD regulatory protein (NSL1)
Species: Durio zibethinus
Database: MapMan bin assignment (PLAZA 5.0)
Identifier: 27.2.12
Parent bin: Multi-process regulation > Programmed Cell Death (PCD) system

Genes assigned to this bin (1):
- Duzib235G0575
